Cellular respiration > oxidative phosphorylation > NADH dehydrogenase complex > module N (electron input) > component NQO2
Populus trichocarpa, MapMan bin assignment (PLAZA 5.0)

Identifier: 2.4.1.1.2
Parent bin: Cellular respiration > oxidative phosphorylation > NADH dehydrogenase complex > module N (electron input)

Genes assigned to this bin (2):
- LOC7472002 (NADH dehydrogenase [ubiquinone] flavoprotein 2, mitochondrial)
- LOC7476882 (NADH dehydrogenase [ubiquinone] flavoprotein 2, mitochondrial)
